Pathway: Biosynthesis of various plant secondary metabolites - Qipengyuania rhodophyticola
KEGG pathway qip00999
Organism: Qipengyuania rhodophyticola (Prokaryotes > Bacteria > Alphaproteobacteria > Qipengyuania)
Genes are placed on KEGG's reference pathway by orthology. The organism may not use every step.
Only part of this genome's gene assignments is listed here.
Class: Metabolism > Biosynthesis of other secondary metabolites

## Reactions
- L-Methionine => S-Adenosyl-L-methionine. Orthophosphate + Diphosphate + S-Adenosyl-L-methionine <=> ATP + L-Methionine + H2O (R00177, EC 2.5.1.6). Catalysed by S-adenosylmethionine synthetase: metK (ACFCXQ_02105).
